Organism: Paenibacillus prosopidis. Proteins placed by automatic annotation (unreviewed entries).

Sub-pathway: D-fructose 6-phosphate from N-acetylneuraminate
Step 5 of 5: glucosamine-6-phosphate deaminase (EC 3.5.99.6). Genes: nagB (DFP97_11594, A0A368VLT9)
  alpha-D-glucosamine 6-phosphate + H2O = beta-D-fructose 6-phosphate + NH4(+) [RHEA:12172]

Pathway: N-acetylneuraminate degradation (amino-sugar metabolism) in Paenibacillus prosopidis.
